Thhalv10021393m.g targets (part 2 of 2)
Eutrema salsugineum, PlantRegMap

Method: promoter motif matches that lie in conserved elements or pass the FunTFBS conservation filter

Targets with a motif in a conserved element, continued:
Thhalv10009387m.g Thhalv10022379m.g Thhalv10028926m.g Thhalv10026549m.g Thhalv10004358m.g Thhalv10015791m.g Thhalv10003796m.g Thhalv10009682m.g Thhalv10028465m.g Thhalv10008837m.g Thhalv10027320m.g Thhalv10005255m.g Thhalv10014142m.g Thhalv10014006m.g Thhalv10009096m.g Thhalv10028638m.g Thhalv10013588m.g Thhalv10001773m.g Thhalv10016606m.g Thhalv10011901m.g Thhalv10020062m.g Thhalv10014504m.g Thhalv10001208m.g Thhalv10018722m.g Thhalv10001749m.g
Thhalv10026197m.g Thhalv10027647m.g Thhalv10016632m.g Thhalv10022718m.g Thhalv10006579m.g Thhalv10016628m.g Thhalv10022624m.g Thhalv10015733m.g Thhalv10021383m.g Thhalv10005800m.g Thhalv10010064m.g Thhalv10010059m.g Thhalv10012756m.g Thhalv10005955m.g Thhalv10008626m.g Thhalv10008478m.g Thhalv10016596m.g Thhalv10025610m.g Thhalv10009206m.g Thhalv10016125m.g Thhalv10008660m.g Thhalv10016427m.g Thhalv10004913m.g Thhalv10002594m.g Thhalv10018265m.g
Thhalv10017475m.g Thhalv10007108m.g Thhalv10012374m.g Thhalv10012647m.g Thhalv10025374m.g Thhalv10011580m.g Thhalv10013364m.g Thhalv10009027m.g Thhalv10014193m.g Thhalv10001876m.g Thhalv10025426m.g Thhalv10013997m.g Thhalv10021826m.g Thhalv10028406m.g Thhalv10010498m.g Thhalv10021122m.g Thhalv10008099m.g Thhalv10013757m.g Thhalv10007389m.g Thhalv10012753m.g Thhalv10008133m.g Thhalv10023967m.g Thhalv10001527m.g Thhalv10023564m.g Thhalv10024489m.g
Thhalv10022211m.g Thhalv10016163m.g Thhalv10005369m.g Thhalv10006502m.g Thhalv10013671m.g Thhalv10016173m.g Thhalv10024154m.g Thhalv10020405m.g Thhalv10022134m.g Thhalv10004791m.g Thhalv10006012m.g Thhalv10006096m.g Thhalv10003779m.g Thhalv10007651m.g Thhalv10000227m.g Thhalv10011065m.g Thhalv10015136m.g Thhalv10007060m.g Thhalv10022236m.g Thhalv10024471m.g Thhalv10028718m.g Thhalv10001269m.g Thhalv10025686m.g Thhalv10023853m.g Thhalv10024744m.g
Thhalv10018989m.g Thhalv10002010m.g Thhalv10016252m.g Thhalv10010103m.g Thhalv10013654m.g Thhalv10004404m.g Thhalv10018320m.g Thhalv10000276m.g Thhalv10015642m.g Thhalv10013700m.g Thhalv10004852m.g Thhalv10026587m.g Thhalv10007381m.g Thhalv10018039m.g Thhalv10005456m.g Thhalv10000369m.g Thhalv10004233m.g Thhalv10028842m.g Thhalv10001514m.g Thhalv10004626m.g Thhalv10024723m.g Thhalv10016179m.g Thhalv10003765m.g Thhalv10003891m.g Thhalv10018552m.g
Thhalv10015815m.g Thhalv10004678m.g Thhalv10006597m.g Thhalv10005725m.g Thhalv10018124m.g Thhalv10004260m.g Thhalv10005365m.g Thhalv10000776m.g Thhalv10009296m.g Thhalv10023690m.g Thhalv10009933m.g Thhalv10028386m.g Thhalv10002904m.g Thhalv10005697m.g Thhalv10015810m.g Thhalv10017530m.g Thhalv10017177m.g Thhalv10012492m.g Thhalv10006060m.g Thhalv10026610m.g Thhalv10005256m.g Thhalv10010233m.g Thhalv10026821m.g Thhalv10014775m.g Thhalv10013440m.g
Thhalv10013807m.g Thhalv10014355m.g Thhalv10026008m.g Thhalv10020241m.g Thhalv10020707m.g Thhalv10001544m.g Thhalv10021865m.g Thhalv10019343m.g Thhalv10013283m.g Thhalv10022527m.g Thhalv10000819m.g Thhalv10008513m.g Thhalv10013617m.g Thhalv10012329m.g Thhalv10026162m.g Thhalv10013478m.g Thhalv10024302m.g Thhalv10011655m.g Thhalv10011161m.g Thhalv10000365m.g Thhalv10018847m.g Thhalv10023240m.g Thhalv10016015m.g Thhalv10005471m.g Thhalv10016322m.g
Thhalv10014032m.g Thhalv10028762m.g Thhalv10027483m.g Thhalv10000803m.g Thhalv10025646m.g Thhalv10021768m.g Thhalv10007576m.g Thhalv10017703m.g Thhalv10014626m.g Thhalv10011171m.g Thhalv10010040m.g Thhalv10027845m.g Thhalv10015110m.g Thhalv10011327m.g Thhalv10016346m.g Thhalv10028426m.g Thhalv10010807m.g Thhalv10011639m.g Thhalv10019519m.g Thhalv10017998m.g Thhalv10011621m.g Thhalv10005837m.g Thhalv10018133m.g Thhalv10002490m.g Thhalv10020293m.g
Thhalv10006276m.g Thhalv10029049m.g Thhalv10023043m.g Thhalv10009327m.g Thhalv10000300m.g Thhalv10028537m.g Thhalv10027356m.g Thhalv10016684m.g Thhalv10021966m.g Thhalv10017217m.g Thhalv10029025m.g Thhalv10021179m.g Thhalv10016300m.g Thhalv10022166m.g Thhalv10009416m.g Thhalv10017454m.g Thhalv10014088m.g Thhalv10011301m.g Thhalv10011454m.g Thhalv10018224m.g Thhalv10028262m.g Thhalv10000137m.g Thhalv10026242m.g Thhalv10000391m.g Thhalv10012984m.g
Thhalv10029481m.g Thhalv10018661m.g Thhalv10010115m.g Thhalv10005969m.g Thhalv10010283m.g Thhalv10004205m.g Thhalv10028436m.g Thhalv10025916m.g Thhalv10012777m.g Thhalv10004053m.g Thhalv10016520m.g Thhalv10012783m.g Thhalv10018393m.g Thhalv10027491m.g Thhalv10014808m.g Thhalv10010312m.g Thhalv10009421m.g Thhalv10013018m.g Thhalv10015269m.g Thhalv10011377m.g Thhalv10002635m.g Thhalv10002612m.g Thhalv10005694m.g Thhalv10015661m.g Thhalv10019732m.g
Thhalv10001380m.g Thhalv10026553m.g Thhalv10027262m.g Thhalv10025092m.g Thhalv10011515m.g Thhalv10009520m.g Thhalv10012466m.g Thhalv10017765m.g Thhalv10002440m.g Thhalv10025657m.g Thhalv10028590m.g Thhalv10012826m.g Thhalv10014928m.g Thhalv10026581m.g Thhalv10009295m.g Thhalv10003553m.g Thhalv10007329m.g Thhalv10024122m.g Thhalv10003357m.g Thhalv10025560m.g Thhalv10001559m.g Thhalv10028368m.g Thhalv10007232m.g Thhalv10009985m.g Thhalv10019561m.g
Thhalv10005309m.g Thhalv10021264m.g Thhalv10007573m.g Thhalv10016481m.g Thhalv10004097m.g Thhalv10028768m.g Thhalv10023777m.g Thhalv10016043m.g Thhalv10009195m.g Thhalv10021190m.g Thhalv10009358m.g Thhalv10013959m.g Thhalv10004485m.g Thhalv10013015m.g Thhalv10013921m.g Thhalv10010548m.g Thhalv10028980m.g Thhalv10013395m.g Thhalv10007608m.g Thhalv10019475m.g Thhalv10014856m.g Thhalv10007021m.g Thhalv10002944m.g Thhalv10011676m.g Thhalv10018334m.g
Thhalv10026083m.g Thhalv10028911m.g Thhalv10018391m.g Thhalv10005368m.g Thhalv10019159m.g Thhalv10004534m.g Thhalv10023355m.g Thhalv10004703m.g Thhalv10018180m.g Thhalv10001783m.g Thhalv10027846m.g Thhalv10002168m.g Thhalv10004844m.g Thhalv10027020m.g Thhalv10022658m.g Thhalv10011292m.g Thhalv10021164m.g Thhalv10026317m.g Thhalv10004012m.g Thhalv10022174m.g Thhalv10004112m.g Thhalv10004449m.g Thhalv10001809m.g Thhalv10024609m.g Thhalv10006570m.g
Thhalv10013538m.g Thhalv10027189m.g Thhalv10005107m.g Thhalv10020819m.g Thhalv10013635m.g Thhalv10006197m.g Thhalv10010237m.g Thhalv10022979m.g Thhalv10023507m.g Thhalv10007826m.g Thhalv10012750m.g Thhalv10015711m.g Thhalv10004197m.g Thhalv10028570m.g Thhalv10021810m.g Thhalv10001106m.g Thhalv10003262m.g Thhalv10015774m.g Thhalv10011754m.g Thhalv10024455m.g Thhalv10020243m.g Thhalv10026572m.g Thhalv10028524m.g Thhalv10025618m.g Thhalv10019028m.g
Thhalv10011512m.g Thhalv10002069m.g Thhalv10001611m.g Thhalv10023156m.g Thhalv10026677m.g Thhalv10001731m.g Thhalv10007861m.g Thhalv10006323m.g Thhalv10007790m.g Thhalv10026911m.g Thhalv10016271m.g Thhalv10003110m.g Thhalv10027503m.g Thhalv10016347m.g Thhalv10019826m.g Thhalv10018219m.g Thhalv10021263m.g Thhalv10021141m.g Thhalv10005605m.g Thhalv10005280m.g Thhalv10003943m.g Thhalv10010577m.g Thhalv10021942m.g Thhalv10018151m.g Thhalv10023651m.g
Thhalv10006737m.g Thhalv10004068m.g Thhalv10002683m.g Thhalv10000065m.g Thhalv10004873m.g Thhalv10006665m.g Thhalv10026170m.g Thhalv10009004m.g Thhalv10005794m.g Thhalv10016137m.g Thhalv10010740m.g Thhalv10020627m.g Thhalv10005089m.g Thhalv10015388m.g Thhalv10023291m.g Thhalv10010820m.g Thhalv10022727m.g Thhalv10016319m.g Thhalv10016447m.g Thhalv10008650m.g Thhalv10017095m.g Thhalv10012516m.g Thhalv10018808m.g Thhalv10013225m.g Thhalv10020825m.g
Thhalv10013710m.g Thhalv10013477m.g Thhalv10017070m.g Thhalv10002673m.g Thhalv10001599m.g Thhalv10015692m.g Thhalv10000394m.g Thhalv10024235m.g Thhalv10024845m.g Thhalv10001155m.g Thhalv10014596m.g Thhalv10006711m.g Thhalv10028864m.g Thhalv10002707m.g Thhalv10004582m.g Thhalv10025603m.g Thhalv10020559m.g Thhalv10014829m.g Thhalv10022333m.g Thhalv10013064m.g Thhalv10029231m.g Thhalv10005606m.g Thhalv10001825m.g Thhalv10008053m.g Thhalv10008936m.g
Thhalv10014952m.g Thhalv10005217m.g Thhalv10003924m.g Thhalv10019943m.g Thhalv10006080m.g Thhalv10001286m.g Thhalv10018790m.g Thhalv10018132m.g Thhalv10015202m.g Thhalv10024528m.g Thhalv10004522m.g Thhalv10020556m.g Thhalv10007545m.g Thhalv10020476m.g Thhalv10004931m.g Thhalv10020690m.g Thhalv10023539m.g Thhalv10015395m.g Thhalv10006692m.g Thhalv10010367m.g Thhalv10024148m.g Thhalv10021312m.g Thhalv10029081m.g Thhalv10001175m.g Thhalv10017306m.g
Thhalv10000180m.g Thhalv10008490m.g Thhalv10022939m.g Thhalv10021213m.g Thhalv10008294m.g Thhalv10020867m.g Thhalv10021801m.g Thhalv10029172m.g Thhalv10009041m.g Thhalv10014812m.g Thhalv10027589m.g Thhalv10010460m.g Thhalv10017474m.g Thhalv10016386m.g Thhalv10025800m.g Thhalv10023081m.g Thhalv10018969m.g Thhalv10014286m.g Thhalv10026289m.g Thhalv10006765m.g Thhalv10025946m.g Thhalv10019211m.g Thhalv10006947m.g Thhalv10011211m.g Thhalv10011274m.g
Thhalv10003390m.g Thhalv10017052m.g Thhalv10009966m.g Thhalv10018680m.g Thhalv10021877m.g Thhalv10027899m.g Thhalv10006987m.g Thhalv10004891m.g Thhalv10006436m.g Thhalv10024251m.g Thhalv10008194m.g Thhalv10002445m.g Thhalv10007288m.g Thhalv10010192m.g Thhalv10028085m.g Thhalv10021407m.g Thhalv10013484m.g Thhalv10006694m.g Thhalv10000085m.g Thhalv10013549m.g Thhalv10006712m.g Thhalv10008752m.g Thhalv10029467m.g Thhalv10006473m.g Thhalv10023830m.g
Thhalv10006304m.g Thhalv10008942m.g Thhalv10013990m.g Thhalv10029499m.g Thhalv10024713m.g Thhalv10018411m.g Thhalv10019155m.g Thhalv10023366m.g Thhalv10026942m.g Thhalv10008467m.g Thhalv10009918m.g Thhalv10019088m.g Thhalv10022017m.g Thhalv10009824m.g Thhalv10010392m.g Thhalv10007188m.g Thhalv10007870m.g Thhalv10026632m.g Thhalv10023277m.g Thhalv10025120m.g Thhalv10026538m.g Thhalv10014049m.g Thhalv10020660m.g Thhalv10011180m.g Thhalv10013467m.g
Thhalv10005272m.g Thhalv10015122m.g Thhalv10026968m.g Thhalv10024261m.g Thhalv10020535m.g Thhalv10012514m.g Thhalv10024959m.g Thhalv10028770m.g Thhalv10016134m.g Thhalv10006173m.g Thhalv10003396m.g Thhalv10015921m.g Thhalv10000627m.g Thhalv10002675m.g Thhalv10007517m.g Thhalv10004890m.g Thhalv10003016m.g Thhalv10008472m.g Thhalv10024069m.g Thhalv10009402m.g Thhalv10010783m.g Thhalv10014941m.g Thhalv10001319m.g Thhalv10012873m.g Thhalv10004757m.g
Thhalv10005192m.g Thhalv10002494m.g Thhalv10013571m.g Thhalv10023612m.g Thhalv10020128m.g Thhalv10012690m.g Thhalv10010374m.g Thhalv10008353m.g Thhalv10007311m.g Thhalv10020220m.g Thhalv10021249m.g Thhalv10009970m.g Thhalv10006864m.g Thhalv10004144m.g Thhalv10006048m.g Thhalv10025802m.g Thhalv10000297m.g Thhalv10014080m.g Thhalv10011215m.g Thhalv10027164m.g Thhalv10001078m.g Thhalv10024527m.g Thhalv10016101m.g Thhalv10025220m.g Thhalv10019975m.g
Thhalv10022630m.g Thhalv10028645m.g Thhalv10021361m.g Thhalv10021424m.g Thhalv10025090m.g Thhalv10000907m.g Thhalv10003034m.g Thhalv10028294m.g Thhalv10025875m.g Thhalv10006495m.g Thhalv10029166m.g Thhalv10003154m.g Thhalv10024627m.g Thhalv10003556m.g Thhalv10009828m.g Thhalv10010295m.g Thhalv10009017m.g Thhalv10000153m.g Thhalv10019906m.g Thhalv10014988m.g Thhalv10008143m.g Thhalv10004693m.g Thhalv10003843m.g Thhalv10011600m.g Thhalv10014956m.g
Thhalv10018206m.g Thhalv10003869m.g Thhalv10005797m.g Thhalv10009117m.g Thhalv10006183m.g Thhalv10012153m.g Thhalv10016260m.g Thhalv10018360m.g Thhalv10027118m.g Thhalv10012905m.g Thhalv10027962m.g Thhalv10020101m.g Thhalv10026108m.g Thhalv10013655m.g Thhalv10011372m.g Thhalv10011359m.g Thhalv10010651m.g Thhalv10020435m.g Thhalv10029407m.g Thhalv10025911m.g Thhalv10004329m.g Thhalv10018229m.g Thhalv10028937m.g Thhalv10010175m.g Thhalv10025731m.g
Thhalv10012929m.g Thhalv10019274m.g Thhalv10022040m.g Thhalv10015871m.g Thhalv10000326m.g Thhalv10007287m.g Thhalv10006496m.g Thhalv10010952m.g Thhalv10026440m.g Thhalv10014875m.g Thhalv10013424m.g Thhalv10006946m.g Thhalv10024337m.g Thhalv10003449m.g Thhalv10021490m.g Thhalv10024864m.g Thhalv10026272m.g Thhalv10009812m.g Thhalv10018253m.g Thhalv10016442m.g Thhalv10001971m.g Thhalv10028342m.g Thhalv10026891m.g Thhalv10018263m.g Thhalv10021245m.g
Thhalv10007648m.g Thhalv10021218m.g Thhalv10005108m.g Thhalv10014752m.g Thhalv10021215m.g Thhalv10016582m.g Thhalv10022392m.g Thhalv10025906m.g Thhalv10016407m.g Thhalv10029385m.g Thhalv10006736m.g Thhalv10005376m.g Thhalv10018920m.g Thhalv10021641m.g Thhalv10017356m.g Thhalv10012480m.g Thhalv10004759m.g Thhalv10012619m.g Thhalv10007966m.g Thhalv10014968m.g Thhalv10016489m.g Thhalv10018950m.g Thhalv10008208m.g Thhalv10010850m.g Thhalv10008437m.g
Thhalv10027951m.g Thhalv10020815m.g Thhalv10000270m.g Thhalv10002605m.g Thhalv10018901m.g Thhalv10022004m.g Thhalv10009067m.g Thhalv10008683m.g Thhalv10012778m.g Thhalv10003618m.g Thhalv10025322m.g Thhalv10004944m.g Thhalv10009525m.g Thhalv10003290m.g Thhalv10023125m.g Thhalv10017025m.g Thhalv10011188m.g Thhalv10020901m.g Thhalv10014534m.g Thhalv10003627m.g Thhalv10000197m.g Thhalv10006150m.g Thhalv10012923m.g Thhalv10009917m.g Thhalv10019240m.g
Thhalv10018312m.g Thhalv10013953m.g Thhalv10013493m.g Thhalv10011229m.g Thhalv10024004m.g Thhalv10018574m.g Thhalv10013104m.g Thhalv10007200m.g Thhalv10007725m.g Thhalv10001277m.g Thhalv10017068m.g Thhalv10015229m.g Thhalv10022387m.g Thhalv10017061m.g Thhalv10018319m.g Thhalv10011997m.g Thhalv10003815m.g Thhalv10014620m.g Thhalv10014140m.g Thhalv10009964m.g Thhalv10007728m.g Thhalv10015550m.g Thhalv10017287m.g Thhalv10008878m.g Thhalv10000852m.g
Thhalv10012226m.g Thhalv10016896m.g Thhalv10005965m.g Thhalv10021563m.g Thhalv10006523m.g Thhalv10009078m.g Thhalv10015010m.g Thhalv10010679m.g Thhalv10006114m.g Thhalv10026051m.g Thhalv10005320m.g Thhalv10018951m.g Thhalv10024530m.g Thhalv10020668m.g Thhalv10019748m.g Thhalv10021072m.g Thhalv10021375m.g Thhalv10013692m.g Thhalv10025101m.g Thhalv10008556m.g Thhalv10027059m.g Thhalv10010245m.g Thhalv10018541m.g Thhalv10007294m.g Thhalv10002114m.g
Thhalv10015019m.g Thhalv10011996m.g Thhalv10022792m.g Thhalv10012528m.g Thhalv10020724m.g Thhalv10005790m.g Thhalv10004975m.g Thhalv10014435m.g Thhalv10005821m.g Thhalv10019881m.g Thhalv10021608m.g Thhalv10006730m.g Thhalv10002336m.g Thhalv10008916m.g Thhalv10019976m.g Thhalv10024708m.g Thhalv10002135m.g Thhalv10007654m.g Thhalv10026651m.g Thhalv10024733m.g Thhalv10019166m.g Thhalv10010293m.g Thhalv10022716m.g Thhalv10022557m.g Thhalv10017872m.g
Thhalv10004830m.g Thhalv10005740m.g Thhalv10006631m.g Thhalv10005325m.g Thhalv10026548m.g Thhalv10021697m.g Thhalv10001774m.g Thhalv10006482m.g Thhalv10017189m.g Thhalv10016729m.g Thhalv10015109m.g Thhalv10002719m.g Thhalv10018990m.g Thhalv10007762m.g Thhalv10021217m.g Thhalv10027542m.g Thhalv10012478m.g Thhalv10008688m.g Thhalv10001534m.g Thhalv10022098m.g Thhalv10014327m.g Thhalv10018709m.g Thhalv10024200m.g Thhalv10020326m.g Thhalv10004137m.g
Thhalv10013295m.g Thhalv10019965m.g Thhalv10008967m.g Thhalv10026337m.g Thhalv10025407m.g Thhalv10014528m.g Thhalv10009042m.g Thhalv10011316m.g Thhalv10011644m.g Thhalv10003682m.g Thhalv10018754m.g Thhalv10020692m.g Thhalv10001802m.g Thhalv10023275m.g Thhalv10011534m.g Thhalv10000578m.g Thhalv10014362m.g Thhalv10001463m.g Thhalv10029000m.g Thhalv10006831m.g Thhalv10015784m.g Thhalv10019130m.g Thhalv10027219m.g Thhalv10017822m.g Thhalv10020541m.g
Thhalv10026090m.g Thhalv10017088m.g Thhalv10028782m.g Thhalv10000189m.g Thhalv10025622m.g Thhalv10003718m.g Thhalv10010201m.g Thhalv10025521m.g Thhalv10008970m.g Thhalv10017193m.g Thhalv10016634m.g Thhalv10001937m.g Thhalv10012499m.g Thhalv10013077m.g Thhalv10010606m.g Thhalv10028983m.g Thhalv10014195m.g Thhalv10007160m.g Thhalv10004442m.g Thhalv10005016m.g Thhalv10011428m.g Thhalv10007358m.g Thhalv10000167m.g Thhalv10026760m.g Thhalv10005184m.g
Thhalv10029281m.g Thhalv10006786m.g Thhalv10008783m.g Thhalv10007818m.g Thhalv10024270m.g Thhalv10009713m.g Thhalv10007884m.g Thhalv10009644m.g Thhalv10001494m.g Thhalv10022572m.g Thhalv10000221m.g Thhalv10011335m.g Thhalv10014285m.g Thhalv10010185m.g Thhalv10001293m.g Thhalv10004993m.g Thhalv10010119m.g Thhalv10011590m.g Thhalv10016538m.g Thhalv10029403m.g Thhalv10006151m.g Thhalv10006826m.g Thhalv10018004m.g Thhalv10002018m.g Thhalv10023872m.g
Thhalv10015055m.g Thhalv10021715m.g Thhalv10016362m.g Thhalv10013545m.g Thhalv10021809m.g Thhalv10012568m.g Thhalv10014137m.g Thhalv10012818m.g Thhalv10011468m.g Thhalv10022581m.g Thhalv10002433m.g Thhalv10013112m.g Thhalv10025068m.g Thhalv10017086m.g Thhalv10027814m.g Thhalv10002376m.g Thhalv10013969m.g Thhalv10000051m.g Thhalv10008598m.g Thhalv10001946m.g Thhalv10019334m.g Thhalv10018005m.g Thhalv10020385m.g Thhalv10017990m.g Thhalv10013193m.g
Thhalv10008262m.g Thhalv10011000m.g Thhalv10025271m.g Thhalv10028584m.g Thhalv10009934m.g Thhalv10001610m.g Thhalv10014121m.g Thhalv10000052m.g Thhalv10012087m.g Thhalv10024401m.g Thhalv10028647m.g Thhalv10008707m.g Thhalv10002800m.g Thhalv10007792m.g Thhalv10008073m.g Thhalv10008043m.g Thhalv10025196m.g Thhalv10010256m.g Thhalv10028700m.g Thhalv10009626m.g Thhalv10020397m.g Thhalv10020569m.g Thhalv10011551m.g Thhalv10016157m.g Thhalv10017367m.g
Thhalv10007703m.g Thhalv10026442m.g Thhalv10023592m.g Thhalv10013043m.g Thhalv10018802m.g Thhalv10009164m.g Thhalv10019935m.g Thhalv10025549m.g Thhalv10027657m.g Thhalv10006171m.g Thhalv10014612m.g Thhalv10010981m.g Thhalv10028781m.g Thhalv10024269m.g Thhalv10028840m.g Thhalv10013088m.g Thhalv10008930m.g Thhalv10006348m.g Thhalv10020161m.g Thhalv10005002m.g Thhalv10019600m.g Thhalv10019434m.g Thhalv10021940m.g Thhalv10014122m.g Thhalv10009978m.g
Thhalv10020482m.g Thhalv10024555m.g Thhalv10008904m.g Thhalv10010934m.g Thhalv10010305m.g Thhalv10015186m.g Thhalv10018241m.g Thhalv10026563m.g Thhalv10002374m.g Thhalv10023929m.g Thhalv10013122m.g Thhalv10004147m.g Thhalv10021379m.g Thhalv10025027m.g Thhalv10024923m.g Thhalv10002403m.g Thhalv10021503m.g Thhalv10003294m.g Thhalv10020851m.g Thhalv10015067m.g Thhalv10025691m.g Thhalv10015811m.g Thhalv10005395m.g Thhalv10010914m.g Thhalv10028463m.g
Thhalv10010777m.g Thhalv10023826m.g Thhalv10005582m.g Thhalv10029059m.g Thhalv10001339m.g Thhalv10018429m.g Thhalv10009033m.g Thhalv10008201m.g Thhalv10010782m.g Thhalv10017014m.g Thhalv10015802m.g Thhalv10020086m.g Thhalv10020013m.g Thhalv10003808m.g Thhalv10005923m.g Thhalv10022246m.g Thhalv10001040m.g Thhalv10025289m.g Thhalv10019066m.g Thhalv10003839m.g Thhalv10027830m.g Thhalv10006285m.g Thhalv10016686m.g Thhalv10006211m.g Thhalv10013155m.g
Thhalv10010160m.g Thhalv10005476m.g Thhalv10024115m.g Thhalv10001456m.g Thhalv10024197m.g Thhalv10024900m.g Thhalv10022167m.g Thhalv10014999m.g Thhalv10025632m.g Thhalv10008846m.g Thhalv10023899m.g Thhalv10007930m.g Thhalv10022042m.g Thhalv10028740m.g Thhalv10025433m.g Thhalv10008824m.g Thhalv10025794m.g Thhalv10019051m.g Thhalv10019779m.g Thhalv10014736m.g Thhalv10013850m.g Thhalv10028728m.g Thhalv10008298m.g Thhalv10010715m.g Thhalv10010190m.g
Thhalv10016337m.g Thhalv10019620m.g Thhalv10012721m.g Thhalv10006410m.g Thhalv10024335m.g Thhalv10019788m.g Thhalv10018838m.g Thhalv10000194m.g Thhalv10020471m.g Thhalv10014414m.g Thhalv10012633m.g Thhalv10028843m.g Thhalv10026380m.g Thhalv10009773m.g Thhalv10029345m.g Thhalv10018351m.g Thhalv10001294m.g Thhalv10014592m.g Thhalv10008443m.g Thhalv10015969m.g Thhalv10017635m.g Thhalv10004676m.g Thhalv10010472m.g Thhalv10005600m.g Thhalv10010477m.g
Thhalv10014756m.g Thhalv10021898m.g Thhalv10020485m.g Thhalv10004663m.g Thhalv10008738m.g Thhalv10011503m.g Thhalv10013378m.g Thhalv10013996m.g
